# Protein modification > phosphorylation > atypical protein kinase (ABC1)

Organism: Schrenkiella parvula
Source: MapMan bin assignment (PLAZA 5.0)

Genes assigned to this bin (17):
Sp1g10020, Sp2g22500, Sp3g06640, SpUn0242_0010, Sp4g22390, Sp5g21020, SpUn0020_0130, Sp6g01550, Sp7g22800, Sp7g29250, Sp4g21520, Sp5g34670, Sp6g12410, Sp2g02920, Sp2g22640, Sp6g37630, Sp2g28020

Identifier: 18.4.22
Parent bin: Protein modification > phosphorylation
